# Caprolactam degradation - Salmonella enterica subsp. enterica serovar Enteritidis EC20090193
KEGG pathway seno00930
Organism: Salmonella enterica subsp. enterica serovar Enteritidis EC20090193 (Prokaryotes > Bacteria > Enterobacteria > Salmonella)
Derived from the reference map by orthology, which does not show that the pathway is active here.
Class: Metabolism > Xenobiotics biodegradation and metabolism

Reactions
* 5-Carboxy-2-pentenoyl-CoA => (3S)-3-Hydroxyadipyl-CoA. 5-Carboxy-2-pentenoyl-CoA + H2O <=> (3S)-3-Hydroxyadipyl-CoA (R06942, EC 4.2.1.17). Catalysed by 3-hydroxyacyl-CoA dehydrogenase / enoyl-CoA hydratase / 3-hydroxybutyryl-CoA epimerase: fadJ (AU37_12005); 3-hydroxyacyl-CoA dehydrogenase / enoyl-CoA hydratase / 3-hydroxybutyryl-CoA epimerase / enoyl-CoA isomerase: fadB (AU37_19520).
* (3S)-3-Hydroxyadipyl-CoA => 3-Oxoadipyl-CoA. (3S)-3-Hydroxyadipyl-CoA + NAD+ <=> 3-Oxoadipyl-CoA + NADH + H+ (R06941, EC 1.1.1.35). Catalysed by 3-hydroxyacyl-CoA dehydrogenase / enoyl-CoA hydratase / 3-hydroxybutyryl-CoA epimerase: fadJ; 3-hydroxyacyl-CoA dehydrogenase / enoyl-CoA hydratase / 3-hydroxybutyryl-CoA epimerase / enoyl-CoA isomerase: fadB.

Compounds on the reference map, across all species
Cyclohexanone; Cyclohexylamine; Cyclohexanol; 2-Hydroxycyclohexan-1-one; N-(6-Aminohexanoyl)-6-aminohexanoate; epsilon-Caprolactone; 3-Oxoadipyl-CoA; 6-Aminohexanoate; Cyclohexylsulfamate; 6-Hydroxyhexan-6-olide; trans-1,2-Cyclohexanediol; 1,8-Diazacyclotetradecane-2,9-dione; Adipate semialdehyde; 6-Hydroxyhexanoic acid; Adipate; Cyclohexane-1,2-dione; epsilon-Caprolactam; Cyclohexane; N-Cyclohexylformamide; Cyclohexyl isocyanide; cis-1,2-Cyclohexanediol; Adipyl-CoA; 5-Carboxy-2-pentenoyl-CoA; (3S)-3-Hydroxyadipyl-CoA; [N-(6-Aminohexanoyl)]n; 6-Aminohexanoate cyclic oligomer

Related pathways
* Benzoate degradation
